# Glycolysis / Gluconeogenesis - 'Prunus avium' virescence phytoplasma
KEGG pathway pavv00010
Organism: 'Prunus avium' virescence phytoplasma (Prokaryotes > Bacteria > Mycoplasmatota > Phytoplasma)
Derived from the reference map by orthology, which does not show that the pathway is active here.
Only part of this genome's gene assignments is listed here.
Class: Metabolism > Carbohydrate metabolism

Reactions
* Phosphoenolpyruvate => Pyruvate. ATP + Pyruvate <=> ADP + Phosphoenolpyruvate (R00200, EC 2.7.1.40). Catalysed by pyruvate kinase: pyk (JNO41_01475).
* Enzyme N6-(dihydrolipoyl)lysine <=> Enzyme N6-(lipoyl)lysine. Enzyme N6-(dihydrolipoyl)lysine + NAD+ <=> Enzyme N6-(lipoyl)lysine + NADH + H+ (R07618, EC 1.8.1.4). Catalysed by dihydrolipoyl dehydrogenase: lpdA (JNO41_02245).
